# Glycine, serine and threonine metabolism - Labrys sp. KNU-23
KEGG pathway lne00260
Organism: Labrys sp. KNU-23 (Prokaryotes > Bacteria > Alphaproteobacteria > Labrys)
The steps and any description are KEGG's general ones. This genome's genes are matched to them by orthology.
Class: Metabolism > Amino acid metabolism

Serine is derived from 3-phospho-D-glycerate, an intermediate of glycolysis, and glycine is derived from serine. Threonine is an essential amino acid, which animals cannot synthesize. In bacteria and plants, threonine is derived from aspartate.

## Threonine biosynthesis, aspartate => homoserine => threonine (module M00018, complete in this genome)
1. L-Aspartate => 4-Phospho-L-aspartate. ATP + L-Aspartate <=> ADP + 4-Phospho-L-aspartate (R00480, EC 2.7.2.4). Catalysed by aspartate kinase: FZC33_17355.
2. 4-Phospho-L-aspartate => L-Aspartate 4-semialdehyde. L-Aspartate 4-semialdehyde + Orthophosphate + NADP+ <=> 4-Phospho-L-aspartate + NADPH + H+ (R02291, EC 1.2.1.11). Catalysed by aspartate-semialdehyde dehydrogenase: FZC33_18345.
3. L-Aspartate 4-semialdehyde <=> L-Homoserine. L-Homoserine + NAD+ <=> L-Aspartate 4-semialdehyde + NADH + H+ (R01773, EC 1.1.1.3). Catalysed by homoserine dehydrogenase: FZC33_33240. Alternatively: L-Homoserine + NADP+ <=> L-Aspartate 4-semialdehyde + NADPH + H+ (R01775, EC 1.1.1.3). Catalysed by homoserine dehydrogenase: FZC33_33240.
4. L-Homoserine => O-Phospho-L-homoserine. ATP + L-Homoserine <=> ADP + O-Phospho-L-homoserine (R01771, EC 2.7.1.39). Catalysed by homoserine kinase type II: FZC33_15270.
5. O-Phospho-L-homoserine => L-Threonine. O-Phospho-L-homoserine + H2O <=> L-Threonine + Orthophosphate (R01466, EC 4.2.3.1). Catalysed by threonine synthase: FZC33_01255, FZC33_15205.

## Betaine degradation, bacteria, betaine => pyruvate (module M00975, complete in this genome)
1. Betaine => N,N-Dimethylglycine. Betaine + NADH + H+ + Oxygen <=> N,N-Dimethylglycine + NAD+ + Formaldehyde + H2O (R13016, EC 1.14.13.251). Catalysed by glycine betaine monooxygenase A: FZC33_31715; glycine betaine monooxygenase B: FZC33_05045, FZC33_31710.
2. N,N-Dimethylglycine => Sarcosine. N,N-Dimethylglycine + Tetrahydrofolate + Electron-transferring flavoprotein <=> Sarcosine + 5,10-Methylenetetrahydrofolate + Reduced electron-transferring flavoprotein (R01565, EC 1.5.8.4). Catalysed by dimethylglycine dehydrogenase: FZC33_05130, FZC33_07605, FZC33_17220, FZC33_19170.
3. Sarcosine => Glycine. Sarcosine + H2O + Oxygen <=> Glycine + Formaldehyde + Hydrogen peroxide (R00610, EC 1.5.3.1). Catalysed by sarcosine oxidase: solA (FZC33_29965); sarcosine oxidase, subunit alpha: FZC33_21005; sarcosine oxidase, subunit beta: FZC33_21015; sarcosine oxidase, subunit delta: FZC33_21010; sarcosine oxidase, subunit gamma: soxG (FZC33_21000). Alternatively: Sarcosine + Tetrahydrofolate + Oxygen <=> Glycine + 5,10-Methylenetetrahydrofolate + Hydrogen peroxide (R12967, EC 1.5.3.24). Catalysed by sarcosine oxidase, subunit alpha: FZC33_21005; sarcosine oxidase, subunit beta: FZC33_21015; sarcosine oxidase, subunit delta: FZC33_21010; sarcosine oxidase, subunit gamma: soxG.
4. Glycine <=> L-Serine. 5,10-Methylenetetrahydrofolate + Glycine + H2O <=> Tetrahydrofolate + L-Serine (R00945, EC 2.1.2.1). Catalysed by glycine hydroxymethyltransferase: FZC33_12585, FZC33_03930.
5. L-Serine => Pyruvate. L-Serine <=> Pyruvate + Ammonia (R00220, EC 4.3.1.17, 4.3.1.19). Catalysed by L-serine dehydratase: FZC33_04595, FZC33_12470; threonine dehydratase: FZC33_26880, eutB (FZC33_33965), ilvA (FZC33_14035), FZC33_07020, FZC33_20855.

## Ectoine degradation, ectoine => aspartate (module M00919, complete in this genome)
1. Ectoine => N(alpha)-Acetyl-L-2,4-diaminobutyrate. Ectoine + H2O <=> N(alpha)-Acetyl-L-2,4-diaminobutyrate (R09800, EC 3.5.4.44). Catalysed by ectoine hydrolase: doeA (FZC33_33975).
2. N(alpha)-Acetyl-L-2,4-diaminobutyrate => L-2,4-Diaminobutanoate. N(alpha)-Acetyl-L-2,4-diaminobutyrate + H2O <=> L-2,4-Diaminobutanoate + Acetate (R09801, EC 3.5.1.125). Catalysed by N2-acetyl-L-2,4-diaminobutanoate deacetylase: doeB (FZC33_33980).
3. L-2,4-Diaminobutanoate => L-Aspartate 4-semialdehyde. L-Glutamate + L-Aspartate 4-semialdehyde <=> 2-Oxoglutarate + L-2,4-Diaminobutanoate (R06977, EC 2.6.1.76). Catalysed by L-2,4-diaminobutyrate transaminase: FZC33_34010.
4. L-Aspartate 4-semialdehyde => L-Aspartate. L-Aspartate 4-semialdehyde + NAD+ + H2O <=> L-Aspartate + NADH + H+ (R09805, EC 1.2.1.-). Catalysed by aspartate-semialdehyde dehydrogenase: FZC33_34005.

## Serine biosynthesis, glycerate-3P => serine (module M00020, complete in this genome)
1. 3-Phospho-D-glycerate <=> 3-Phosphonooxypyruvate. 3-Phospho-D-glycerate + NAD+ <=> 3-Phosphonooxypyruvate + NADH + H+ (R01513, EC 1.1.1.95). Catalysed by D-3-phosphoglycerate dehydrogenase / 2-oxoglutarate reductase: FZC33_08410, FZC33_08490, FZC33_06895.
2. 3-Phosphonooxypyruvate <=> O-Phospho-L-serine. O-Phospho-L-serine + 2-Oxoglutarate <=> 3-Phosphonooxypyruvate + L-Glutamate (R04173, EC 2.6.1.52). Catalysed by phosphoserine aminotransferase: FZC33_08405.
3. O-Phospho-L-serine => L-Serine. O-Phospho-L-serine + H2O <=> L-Serine + Orthophosphate (R00582, EC 3.1.3.3). Catalysed by phosphoserine phosphatase: serB (FZC33_12800).

## Betaine biosynthesis, choline => betaine (module M00555, complete in this genome)
1. Choline => Betaine aldehyde. Choline + Acceptor <=> Betaine aldehyde + Reduced acceptor (R01025, EC 1.1.99.1). Catalysed by choline dehydrogenase: betA (FZC33_19950).
2. Betaine aldehyde => Betaine. Betaine aldehyde + NAD+ + H2O <=> Betaine + NADH + 2 H+ (R02565, EC 1.2.1.8). Catalysed by betaine-aldehyde dehydrogenase: FZC33_11655, FZC33_07180, betB (FZC33_19955), FZC33_07105, FZC33_02845. Alternatively: Betaine aldehyde + NADP+ + H2O <=> Betaine + NADPH + 2 H+ (R02566, EC 1.2.1.8). Catalysed by betaine-aldehyde dehydrogenase: FZC33_11655, FZC33_07180, betB, FZC33_07105, FZC33_02845.

## Glycine cleavage system (module M00621, complete in this genome)
1. Glycine + Lipoylprotein <=> [Protein]-S8-aminomethyldihydrolipoyllysine + CO2 (R03425, EC 1.4.4.2). Catalysed by glycine cleavage system P protein (glycine dehydrogenase): gcvP (FZC33_04590); glycine cleavage system P protein (glycine dehydrogenase) subunit 1: FZC33_27820; glycine cleavage system P protein (glycine dehydrogenase) subunit 2: FZC33_27815.
2. [Protein]-S8-aminomethyldihydrolipoyllysine + Tetrahydrofolate <=> Dihydrolipoylprotein + 5,10-Methylenetetrahydrofolate + Ammonia (R04125, EC 2.1.2.10). Catalysed by glycine cleavage system T protein (aminomethyltransferase): gcvT (FZC33_27830), gcvT (FZC33_04580), FZC33_26175, FZC33_26180.
3. Dihydrolipoylprotein => Lipoylprotein. Dihydrolipoylprotein + NAD+ <=> Lipoylprotein + NADH + H+ (R03815, EC 1.8.1.4). Catalysed by dihydrolipoyl dehydrogenase: lpdA (FZC33_33195), FZC33_25595.
4. From the substrate of step 2: Glycine + Tetrahydrofolate => Ammonia + 5,10-Methylenetetrahydrofolate. Glycine + Tetrahydrofolate + NAD+ <=> 5,10-Methylenetetrahydrofolate + Ammonia + CO2 + NADH + H+ (R01221, EC 1.4.1.27). Catalysed by glycine cleavage system P protein (glycine dehydrogenase): gcvP; glycine cleavage system P protein (glycine dehydrogenase) subunit 1: FZC33_27820; glycine cleavage system P protein (glycine dehydrogenase) subunit 2: FZC33_27815; dihydrolipoyl dehydrogenase: lpdA, FZC33_25595; glycine cleavage system T protein (aminomethyltransferase): gcvT, FZC33_26175, FZC33_26180; glycine cleavage system H protein: gcvH (FZC33_27825), gcvH (FZC33_04585).

## Further reactions
- 5-Hydroxyectoine <=> (2S,3S)-2-Acetamido-3-hydroxy-4-aminobutyrate. 5-Hydroxyectoine + H2O <=> (2S,3S)-2-Acetamido-3-hydroxy-4-aminobutyrate (R13638, EC 3.5.4.44). Catalysed by ectoine hydrolase: doeA.
- (2S,3S)-2-Acetamido-3-hydroxy-4-aminobutyrate => 4-Amino-L-allothreonine. (2S,3S)-2-Acetamido-3-hydroxy-4-aminobutyrate + H2O <=> 4-Amino-L-allothreonine + Acetate (R13639, EC 3.5.1.125). Catalysed by N2-acetyl-L-2,4-diaminobutanoate deacetylase: doeB.
- L-Threonine <=> Glycine. L-Threonine <=> Glycine + Acetaldehyde (R00751, EC 4.1.2.48). Catalysed by threonine aldolase: FZC33_20950.
- Glycine <=> L-2-Amino-3-oxobutanoic acid. Acetyl-CoA + Glycine <=> CoA + L-2-Amino-3-oxobutanoic acid (R00371, EC 2.3.1.29). Catalysed by glycine C-acetyltransferase: FZC33_30175.
- Glycine <=> Glyoxylate. Glycine + 2-Oxoglutarate <=> Glyoxylate + L-Glutamate (R00372, EC 2.6.1.44). Catalysed by alanine-glyoxylate transaminase / serine-glyoxylate transaminase / serine-pyruvate transaminase: FZC33_08700.
- Glycine => 5-Aminolevulinate. Succinyl-CoA + Glycine <=> 5-Aminolevulinate + CoA + CO2 (R00830, EC 2.3.1.37). Catalysed by 5-aminolevulinate synthase: hemA (FZC33_27070).
- Glycine <=> L-Allothreonine. L-Allothreonine <=> Glycine + Acetaldehyde (R06171, EC 4.1.2.48). Catalysed by threonine aldolase: FZC33_20950.
- L-Allothreonine => L-2-Amino-3-oxobutanoic acid. L-Allothreonine + NADP+ <=> L-2-Amino-3-oxobutanoic acid + NADPH + H+ (R10851, EC 1.1.1.381). Catalysed by 3-hydroxy acid dehydrogenase / malonic semialdehyde reductase: FZC33_01165.
- L-Threonine => 2-Oxobutanoate. L-Threonine <=> 2-Oxobutanoate + Ammonia (R00996, EC 4.3.1.19). Catalysed by threonine dehydratase: FZC33_26880, eutB, ilvA, FZC33_07020, FZC33_20855.
- L-Threonine => L-2-Amino-3-oxobutanoic acid. L-Threonine + NAD+ <=> L-2-Amino-3-oxobutanoic acid + NADH + H+ (R01465, EC 1.1.1.103). Catalysed by threonine 3-dehydrogenase: FZC33_30185.
- L-Serine <=> Hydroxypyruvate. L-Serine + Pyruvate <=> Hydroxypyruvate + L-Alanine (R00585, EC 2.6.1.51). Catalysed by alanine-glyoxylate transaminase / serine-glyoxylate transaminase / serine-pyruvate transaminase: FZC33_08700.
- L-Serine <=> Glycine. L-Serine + Glyoxylate <=> Hydroxypyruvate + Glycine (R00588, EC 2.6.1.45). Catalysed by alanine-glyoxylate transaminase / serine-glyoxylate transaminase / serine-pyruvate transaminase: FZC33_08700.
- L-Serine <=> D-Serine (R00589, EC 5.1.1.10). Catalysed by amino-acid racemase: FZC33_28985.
- D-Serine <=> Pyruvate. D-Serine <=> Pyruvate + Ammonia (R00221, EC 4.3.1.18). Catalysed by D-serine dehydratase: FZC33_33790.
- L-Serine => Phosphatidylserine. CDP-diacylglycerol + L-Serine <=> CMP + Phosphatidylserine (R01800, EC 2.7.8.8). Catalysed by CDP-diacylglycerol---serine O-phosphatidyltransferase: pssA (FZC33_31795).
- L-Serine => L-Tryptophan. L-Serine + Indoleglycerol phosphate <=> L-Tryptophan + D-Glyceraldehyde 3-phosphate + H2O (R02722, EC 4.2.1.20). Catalysed by tryptophan synthase alpha chain: FZC33_24525; tryptophan synthase beta chain: trpB (FZC33_24530).
- D-Glycerate <=> Hydroxypyruvate. D-Glycerate + NAD+ <=> Hydroxypyruvate + NADH + H+ (R01388, EC 1.1.1.81). Catalysed by glyoxylate/hydroxypyruvate reductase: FZC33_24975.
- D-Glycerate <=> Hydroxypyruvate. D-Glycerate + NADP+ <=> Hydroxypyruvate + NADPH + H+ (R01392, EC 1.1.1.79, 1.1.1.81). Catalysed by glyoxylate/hydroxypyruvate reductase: FZC33_24975.
- D-Glycerate => 2-Phospho-D-glycerate. D-Glycerate + ATP <=> 2-Phospho-D-glycerate + ADP (R08572, EC 2.7.1.165). Catalysed by glycerate 2-kinase: FZC33_22185, FZC33_30095.
- 2-Phospho-D-glycerate <=> 3-Phospho-D-glycerate (R01518, EC 5.4.2.11). Catalysed by 2,3-bisphosphoglycerate-dependent phosphoglycerate mutase: FZC33_24415.

## Modules complete in this genome
- Serine biosynthesis, glycerate-3P => serine (M00020)
- Threonine biosynthesis, aspartate => homoserine => threonine (M00018)
- Betaine biosynthesis, choline => betaine (M00555)
- Glycine cleavage system (M00621)
- Betaine degradation, bacteria, betaine => pyruvate (M00975)
- Ectoine degradation, ectoine => aspartate (M00919)
